Galactose/Galactitol metabolism in Aspergillus oryzae
Subsystem of panAsp_v2_187_50_1385 (panAsp-GEM), a genome-scale metabolic model of Aspergillus oryzae. It holds 15 reactions and 25 genes.

- alpha-D-glucose 6-phosphate ⇌ alpha-D-glucose 1-phosphate in the cytoplasm. Phosphoglucomutase (EC 5.4.2.2), encoded by AO090001000101;AO090001000100 or AO090003000746 or AO090011000487.
- alpha-D-glucose 1-phosphate + UTP ⇌ diphosphate + UDP-glucose in the cytoplasm. UDP glucose pyrophosphorylase (EC 2.7.7.9), encoded by AO090038000558.
- UDP-D-galactose ⇌ UDP-glucose in the cytoplasm. UDP-glucose 4-epimerase (EC 5.1.3.2), encoded by cluster_10637 or AO090010000463 or AO090003001495;AO090003001494 or AO090005001490.
- alpha-D-galactose 1-phosphate + UDP-glucose ⇌ alpha-D-glucose 1-phosphate + UDP-D-galactose in the cytoplasm. UTP-galactose-1-phosphate uridylyltransferase (EC 2.7.7.12), encoded by AO090026000490.
- alpha-D-galactose 1-phosphate + UTP ⇌ diphosphate + UDP-D-galactose in the cytoplasm. UTP-galactose-1-phosphate uridylyltransferase (EC 2.7.7.10), encoded by AO090026000490.
- H2O + melibiose → D-galactose + alpha-D-glucose in the cytoplasm. Alpha-galactosidase (EC 3.2.1.22), encoded by AO090011000063;AO090011000064 or AO090010000684.
- D-galactose + NADPH ⇌ galactitol + NADP(+) in the cytoplasm. Aldehyde reductase (EC 1.1.1.21), encoded by AO090023000264 or AO090012000869 or AO090023000394 or AO090020000625;AO090020000623;AO090020000624;AO090026000643.
- ATP + D-galactose → ADP + alpha-D-galactose 1-phosphate in the cytoplasm. Galactokinase (EC 2.7.1.6), encoded by AO090003000570.
- D-galactose + oxygen → D-galactonate + hydrogen peroxide in the cytoplasm. Galactose oxidase (EC 1.1.3.9), encoded by AO090011000020 or AO090308000021.
- H2O + sucrose → D-fructose + alpha-D-glucose in the extracellular. Beta-fructofuranosidase (EC 3.2.1.26), encoded by AO090701000400;AO090701000399.
- H2O + raffinose → D-fructose + melibiose in the extracellular. Beta-fructofuranosidase (EC 3.2.1.26), encoded by AO090701000400;AO090701000399.
- H2O + melibiose → D-galactose + alpha-D-glucose in the extracellular. Alpha-galactosidase (EC 3.2.1.22), encoded by AO090023000151 or AO090003001305 or AO090005000217.
- ATP + tagatose ⇌ ADP + tagatose 6-phosphate in the cytoplasm. Tagatose kinase (EC 2.7.1.101), no gene assigned.
- ATP + tagatose 6-phosphate ⇌ ADP + D-tagatofuranose 1,6-bisphosphate in the cytoplasm. Phosphofructokinase (EC 2.7.1.11), encoded by AO090003001390;AO090010000444.
- D-tagatofuranose 1,6-bisphosphate ⇌ D-glyceraldehyde 3-phosphate + glycerone phosphate in the cytoplasm. Tagatose-bisphosphate aldolase (EC 4.1.2.40), encoded by AO090001000119;AO090001000121;AO090001000120;AO090701000462;AO090009000065 or AO090009000324.

Genes: AO090023000264, AO090012000869, AO090023000394, AO090020000625;AO090020000623;AO090020000624;AO090026000643, AO090003000570, AO090026000490, cluster_10637, AO090010000463, AO090003001495;AO090003001494, AO090005001490, AO090038000558, AO090001000101;AO090001000100, AO090003000746, AO090011000487, AO090011000063;AO090011000064, AO090010000684, AO090023000151, AO090003001305, AO090005000217, AO090701000400;AO090701000399, AO090011000020, AO090308000021, AO090001000119;AO090001000121;AO090001000120;AO090701000462;AO090009000065, AO090009000324, AO090003001390;AO090010000444